Amino sugar and nucleotide sugar metabolism in unclassified Oscillospiraceae (metagenomic species pangenome msp_1096)
Subsystem of Gut microbiome atlas model msp_1096, a genome-scale metabolic model of unclassified Oscillospiraceae (metagenomic species pangenome msp_1096). It holds 11 reactions.
The model file names no subsystems; reactions are grouped by the subsystem or pathway that their identifiers have in BiGG, VMH, KEGG or MetaCyc, so a group may be only a fragment of its pathway.

1. D-Glucosamine 1-phosphate 1,6-phosphomutase, EC 5.4.2.10, 5.4.2.2
   D-Glucosamine1-phosphate <-> D-Glucosamine phosphate  (cytosol)

2. D-Glucosamine-6-phosphate ketol-isomerase(deaminating), EC 3.5.99.6
   H2O + D-Glucosamine phosphate <-> NH3 + D-fructose-6-phosphate  (cytosol)

3. Acetyl-CoA:D-glucosamine-1-phosphate N-acetyltransferase, EC 2.3.1.157, 2.3.1.4
   Acetyl-CoA + D-Glucosamine1-phosphate -> CoA + H+ + N-Acetyl-D-glucosamine1-phosphate  (cytosol)

4. UTP:N-acetyl-alpha-D-glucosamine-1-phosphate uridylyltransferase, EC 2.7.7.23
   UTP + N-Acetyl-D-glucosamine1-phosphate <-> PPi + UDP-N-acetylglucosamine  (cytosol)

5. UDP-N-acetyl-D-glucosamine 2-epimerase, EC 5.1.3.14
   UDP-N-acetylglucosamine <-> UDP-N-acetyl-D-mannosamine  (cytosol)

6. rxn01953, EC 3.1.4.-, 5.1.3.14
   H2O + UDP-N-acetyl-D-mannosamine -> UDP + N-Acetyl-D-mannosamine  (cytosol)

7. Phosphoenolpyruvate:UDP-N-acetyl-D-glucosamine, EC 2.5.1.7
   UDP-N-acetylglucosamine + Phosphoenolpyruvate <-> Phosphate + H+ + UDP-N-acetylglucosamine enolpyruvate  (cytosol)

8. UDP-N-acetylmuramate:NADP+ oxidoreductase, EC 1.1.1.158
   NADH + H+ + UDP-N-acetylglucosamine enolpyruvate -> NAD + UDP-MurNAc  (cytosol)

9. UDP-N-acetylmuramate:NADP+ oxidoreductase, EC 1.1.1.158
   NADPH + H+ + UDP-N-acetylglucosamine enolpyruvate -> NADP + UDP-MurNAc  (cytosol)

10. N-acetylmuramate 6-phosphate hydrolase, EC 4.2.1.126
   H2O + MurNAc 6-phosphate -> D-Lactate + N-Acetyl-D-glucosamine 6-phosphate  (cytosol)

11. N-Acetyl-D-glucosamine-6-phosphate amidohydrolase, EC 3.5.1.25
   H2O + N-Acetyl-D-glucosamine 6-phosphate -> Acetate + D-Glucosamine phosphate  (cytosol)